Secondary metabolism > terpenoids > carotenoid biosynthesis > xanthophylls > carotenoid hydroxylase activities > carotenoid epsilon-ring hydroxylase (LUT1)
Cucumis sativus L., MapMan bin assignment (PLAZA 5.0)

Identifier: 9.1.6.2.1.3
Parent bin: Secondary metabolism > terpenoids > carotenoid biosynthesis > xanthophylls > carotenoid hydroxylase activities

Genes assigned to this bin (1):
- CsaV3_6G040180
